Organism: Trifolium pratense
Source: MapMan bin assignment (PLAZA 5.0)

Steroid 22-alpha-hydroxylase (2):
TPR.G28682, TPR.G34980

Steroid 3-dehydrogenase (2):
TPR.G38374, TPR.G2558

Steroid 5-alpha-reductase (1):
TPR.G10863

3-epi-6-deoxocathasterone 23-monooxygenase (4):
TPR.G2358 TPR.G2364 TPR.G33361 TPR.G7931

6-deoxocastasterone 6-oxidase (2):
TPR.G15944 TPR.G23426

MapMan bin: Phytohormone action > brassinosteroid > biosynthesis
Identifier: 11.3.1
Parent bin: Phytohormone action > brassinosteroid
Child terms with annotated genes: Phytohormone action > brassinosteroid > biosynthesis > steroid 22-alpha-hydroxylase (DWF4) (2); Phytohormone action > brassinosteroid > biosynthesis > steroid 3-dehydrogenase (CPD) (2); Phytohormone action > brassinosteroid > biosynthesis > steroid 5-alpha-reductase (DET2) (1); Phytohormone action > brassinosteroid > biosynthesis > 3-epi-6-deoxocathasterone 23-monooxygenase (4); Phytohormone action > brassinosteroid > biosynthesis > 6-deoxocastasterone 6-oxidase (BR6OX) (2)
